IMP biosynthesis via de novo pathway in Bacteroides fragilis NCTC 9343

Class: Purine metabolism. Proteins placed by automatic annotation (unreviewed entries).

Sub-pathway: IMP from 5-formamido-1-(5-phospho-D-ribosyl)imidazole-4-carboxamide
Step 1 of 1: IMP cyclohydrolase (EC 3.5.4.10); phosphoribosylaminoimidazolecarboxamide formyltransferase (EC 2.1.2.3). Genes: purH (BF9343_3813, Q5L8J3)
  IMP + H2O = 5-formamido-1-(5-phospho-D-ribosyl)imidazole-4-carboxamide [RHEA:18445]
  (6R)-10-formyltetrahydrofolate + 5-amino-1-(5-phospho-beta-D-ribosyl)imidazole-4-carboxamide = 5-formamido-1-(5-phospho-D-ribosyl)imidazole-4-carboxamide + (6S)-5,6,7,8-tetrahydrofolate [RHEA:22192]

Sub-pathway: N(1)-(5-phospho-D-ribosyl)glycinamide from 5-phospho-alpha-D-ribose 1-diphosphate
Step 1 of 2: amidophosphoribosyltransferase (EC 2.4.2.14). Genes: purF (BF9343_1224, A0A380YWP3)
  5-phospho-beta-D-ribosylamine + L-glutamate + diphosphate = 5-phospho-alpha-D-ribose 1-diphosphate + L-glutamine + H2O [RHEA:14905]
Step 2 of 2: phosphoribosylamine--glycine ligase (EC 6.3.4.13). Genes: purD (BF9343_0095, Q5LJ02)
  5-phospho-beta-D-ribosylamine + glycine + ATP = N(1)-(5-phospho-beta-D-ribosyl)glycinamide + ADP + phosphate + H(+) [RHEA:17453]

Sub-pathway: N(2)-formyl-N(1)-(5-phospho-D-ribosyl)glycinamide from N(1)-(5-phospho-D-ribosyl)glycinamide (10-formyl THF route)
Step 1 of 1: phosphoribosylglycinamide formyltransferase 1 (EC 2.1.2.2). Genes: purN (BF9343_0178, Q5LIR9)
  N(1)-(5-phospho-beta-D-ribosyl)glycinamide + (6R)-10-formyltetrahydrofolate = N(2)-formyl-N(1)-(5-phospho-beta-D-ribosyl)glycinamide + (6S)-5,6,7,8-tetrahydrofolate + H(+) [RHEA:15053]

Sub-pathway: 5-amino-1-(5-phospho-D-ribosyl)imidazole from N(2)-formyl-N(1)-(5-phospho-D-ribosyl)glycinamide
Step 1 of 2: phosphoribosylformylglycinamidine synthase (EC 6.3.5.3). Genes: purL (BF9343_3068, Q5LAM4)
  N(2)-formyl-N(1)-(5-phospho-beta-D-ribosyl)glycinamide + L-glutamine + ATP + H2O = 2-formamido-N(1)-(5-O-phospho-beta-D-ribosyl)acetamidine + L-glutamate + ADP + phosphate + H(+) [RHEA:17129]
Step 2 of 2: phosphoribosylformylglycinamidine cyclo-ligase (EC 6.3.3.1). Genes: BF9343_0795 (Q5LH10)
  2-formamido-N(1)-(5-O-phospho-beta-D-ribosyl)acetamidine + ATP = 5-amino-1-(5-phospho-beta-D-ribosyl)imidazole + ADP + phosphate + H(+) [RHEA:23032]

Sub-pathway: 5-amino-1-(5-phospho-D-ribosyl)imidazole-4-carboxylate from 5-amino-1-(5-phospho-D-ribosyl)imidazole (N5-CAIR route)
Step 2 of 2: 5-(carboxyamino)imidazole ribonucleotide mutase (EC 5.4.99.18). Genes: purE (BF9343_4055, Q5L7W3)
  5-carboxyamino-1-(5-phospho-D-ribosyl)imidazole + H(+) = 5-amino-1-(5-phospho-D-ribosyl)imidazole-4-carboxylate [RHEA:13193]

Sub-pathway: 5-amino-1-(5-phospho-D-ribosyl)imidazole-4-carboxamide from 5-amino-1-(5-phospho-D-ribosyl)imidazole-4-carboxylate
Step 2 of 2: adenylosuccinate lyase (EC 4.3.2.2). Genes: purB (BF9343_3691, Q5L8W0)
  N(6)-(1,2-dicarboxyethyl)-AMP = fumarate + AMP [RHEA:16853]
  (2S)-2-[5-amino-1-(5-phospho-beta-D-ribosyl)imidazole-4-carboxamido]succinate = 5-amino-1-(5-phospho-beta-D-ribosyl)imidazole-4-carboxamide + fumarate [RHEA:23920]
